One subsystem of Path2Models BMID000000141837, a genome-scale metabolic model of Caldicellulosiruptor kronotskyensis (strain DSM 18902 / VKM B-2412 / 2002): 27 reactions and 38 genes.
The model assigns no subsystems; reactions are grouped by the KEGG pathway of their KEGG reaction, so a group may be only a fragment of its pathway. Arrows are two-way because the pipeline did not curate directions.

- D-fructofuranose 1,6-bisphosphate(4-) <-> D-glyceraldehyde 3-phosphate + glycerone phosphate in the intracellular. D-fructose-1,6-bisphosphate D-glyceraldehyde-3-phosphate-lyase (glycerone-phosphate-forming) (EC 4.1.2.13), encoded by Calkro_0142 or Calkro_0560 or Calkro_2005 or MetaCyc_GI5C_2055_MONOMER.
- glycerone phosphate <-> D-glyceraldehyde 3-phosphate in the intracellular. D-glyceraldehyde-3-phosphate aldose-ketose-isomerase (EC 5.3.1.1), encoded by Calkro_1304 or MetaCyc_GI5C_1346_MONOMER.
- D-glyceraldehyde + glycerone phosphate <-> D-fructofuranose 1-phosphate(2-) in the intracellular. D-Fructose 1-phosphate D-glyceraldehyde-3-phosphate-lyase (EC 4.1.2.13), encoded by Calkro_0142 or Calkro_0560 or Calkro_2005 or MetaCyc_GI5C_2055_MONOMER.
- 2 H(+) + Protein histidine + D-fructofuranose 1-phosphate(2-) <-> beta-D-fructofuranose + Protein N(pi)-phospho-L-histidine in the intracellular. Protein-N(pai)-phosphohistidine:sugar N(pai)-phosphotransferase (EC 2.7.1.69), encoded by Calkro_2421.
- H(+) + NADH(2-) + beta-D-fructofuranose <-> D-glucitol + NAD(+) in the intracellular. D-Glucitol:NAD+ 2-oxidoreductase (EC 1.1.1.12, 1.1.1.14, 1.1.1.15, 1.1.1.9), encoded by Calkro_0583.
- H(+) + NADH(2-) + beta-D-fructofuranose 6-phosphate(2-) <-> D-glucitol 6-phosphate + NAD(+) in the intracellular. D-sorbitol-6-phosphate:NAD 2-oxidoreductase (EC 1.1.1.140), encoded by Calkro_1932.
- alpha-D-glucose <-> beta-D-fructofuranose in the intracellular. alpha-D-Glucose aldose-ketose-isomerase (EC 5.3.1.5), encoded by Calkro_2027.
- H(+) + ADP + beta-D-fructofuranose 6-phosphate(2-) <-> beta-D-fructofuranose + ATP in the intracellular. ATP:D-fructose 6-phosphotransferase (EC 2.7.1.1, 2.7.1.4), encoded by Calkro_0514 or MetaCyc_GI5C_529_MONOMER.
- H(+) + ADP + D-fructofuranose 1-phosphate(2-) <-> beta-D-fructofuranose + ATP in the intracellular. ATP:D-fructose 1-phosphotransferase (EC 2.7.1.3), encoded by Calkro_2421.
- H(+) + D-fructofuranose 1,6-bisphosphate(4-) + ADP <-> ATP + D-fructofuranose 1-phosphate(2-) in the intracellular. ATP:D-fructose-1-phosphate 6-phosphotransferase (EC 2.7.1.56), encoded by Calkro_2423 or MetaCyc_GI5C_912_MONOMER or MetaCyc_GI5C_2480_MONOMER.
- (S)-lactaldehyde + glycerone phosphate <-> L-fuculose 1-phosphate(2-) in the intracellular. L-Fuculose-1-phosphate lactaldehyde-lyase (EC 4.1.2.17), encoded by Calkro_0281 or Calkro_1935 or MetaCyc_GI5C_288_MONOMER.
- H(+) + L-fuculose 1-phosphate(2-) + ADP <-> L-fuculose + ATP in the intracellular. ATP:L-fuculose 1-phosphotransferase (EC 2.7.1.51), encoded by MetaCyc_GI5C_143_MONOMER.
- L-fuculose <-> L-fucose in the intracellular. L-fucose aldose-ketose-isomerase (EC 5.3.1.25, 5.3.1.3), encoded by Calkro_0584 or MetaCyc_GI5C_599_MONOMER.
- (S)-lactaldehyde + glycerone phosphate <-> L-rhamnulose 1-phosphate(2-) in the intracellular. L-Rhamnulose-1-phosphate lactaldehyde-lyase (EC 4.1.2.19), no gene assigned.
- H(+) + L-rhamnulose 1-phosphate(2-) + ADP <-> L-rhamnulose + ATP in the intracellular. ATP:L-rhamnulose 1-phosphotransferase (EC 2.7.1.5), encoded by Calkro_1812 or MetaCyc_GI5C_1974_MONOMER.
- L-rhamnulose <-> L-rhamnopyranose in the intracellular. L-Rhamnose ketol-isomerase (EC 5.3.1.14), encoded by Calkro_1924 or MetaCyc_GI5C_1974_MONOMER.
- L-rhamnofuranose <-> L-rhamnopyranose in the intracellular. R02438, no gene assigned.
- H(+) + D-fructofuranose 1,6-bisphosphate(4-) + ADP <-> ATP + beta-D-fructofuranose 6-phosphate(2-) in the intracellular. ATP:D-fructose-6-phosphate 1-phosphotransferase (EC 2.7.1.11), encoded by Calkro_0890 or Calkro_1436 or MetaCyc_GI5C_912_MONOMER or MetaCyc_GI5C_1477_MONOMER.
- beta-D-fructofuranose 6-phosphate(2-) <-> D-mannopyranose 6-phosphate(2-) in the intracellular. D-mannose-6-phosphate aldose-ketose-isomerase (EC 5.3.1.8), encoded by Calkro_2007 or MetaCyc_GI5C_2057_MONOMER.
- alpha-D-mannose 1-phosphate(2-) <-> D-mannopyranose 6-phosphate(2-) in the intracellular. D-mannose 6-phosphate 1,6-phosphomutase (EC 5.4.2.8), encoded by Calkro_2345 or MetaCyc_GI5C_232_MONOMER.
- H2O + D-fructofuranose 1,6-bisphosphate(4-) <-> beta-D-fructofuranose 6-phosphate(2-) + phosphate in the intracellular. D-Fructose-1,6-bisphosphate 1-phosphohydrolase (EC 3.1.3.11), encoded by Calkro_0890 or Calkro_1436.
- H(+) + D-fructofuranose 1,6-bisphosphate(4-) + phosphate <-> diphosphate(3-) + beta-D-fructofuranose 6-phosphate(2-) in the intracellular. diphosphate:D-fructose-6-phosphate 1-phosphotransferase (EC 2.7.1.90), encoded by Calkro_0890 or Calkro_1436 or MetaCyc_GI5C_1477_MONOMER.
- H(+) + GTP + alpha-D-mannose 1-phosphate(2-) <-> diphosphate(3-) + GDP-alpha-D-mannose in the intracellular. GTP:alpha-D-mannose-1-phosphate guanylyltransferase (EC 2.7.7.13), encoded by Calkro_1239 or Calkro_2345 or MetaCyc_GI5C_1280_MONOMER or MetaCyc_GI5C_2298_MONOMER.
- H2O + GDP-4-dehydro-6-deoxy-alpha-D-mannose(2-) <-> GDP-alpha-D-mannose in the intracellular. GDP-mannose 4,6-hydro-lyase (GDP-4-dehydro-6-deoxy-D-mannose-forming) (EC 4.2.1.47), encoded by Calkro_0362 or MetaCyc_GI5C_373_MONOMER.
- H(+) + GDP-alpha-D-mannose + phosphate <-> H(+) + GDP(2-) + alpha-D-mannose 1-phosphate(2-) in the intracellular. GDP:D-mannose-1-phosphate guanylyltransferase (EC 2.7.7.22), encoded by Calkro_1239 or Calkro_2345.
- H2O + 1,4-beta-D-Mannan <-> D-mannopyranose in the intracellular. beta-D-mannan hydrolases (EC 3.2.1.25, 3.2.1.78), encoded by Calkro_0854.
- H(+) + GDP-4-dehydro-6-deoxy-alpha-D-mannose(2-) + NADPH <-> GDP-beta-L-fucose(2-) + NADP(+) in the intracellular. GDP-L-fucose:NADP+ 4-oxidoreductase (3,5-epimerizing) (EC 1.1.1.271), encoded by Calkro_0363.

Subsystem: Fructose and mannose metabolism